Corynebacterium-Pseudopelargi (paromita98/RECONSTRUCTION-OF-GENOME-SCALE-METABOLIC-MODEL): Reactions with no subsystem (part 1 of 2)
Organism: Corynebacterium pseudopelargi
219 reactions and 91 genes.

1. trehalose transport via PEP:Pyr PTS
   Phosphoenolpyruvate [cytosol] + TRHL [extracellular space] → Pyruvate [cytosol] + Trehalose 6-phosphate [cytosol]
   Genes: NZ_CP033898_1_1993100_1991589

2. pyruvate reversible transport via proton symport
   H+ [extracellular space] + Pyruvate [extracellular space] ⇌ H+ [cytosol] + Pyruvate [cytosol]
   Genes: NZ_CP033898_1_1238588_1239880 or NZ_CP033898_1_1694031_1692391 or NZ_CP033898_1_218591_220627

3. ATP phosphohydrolase (polar-amino-acid-importing), EC 3.6.3.21
   H2O [cytosol] + ATP [cytosol] + L-Glutamate [extracellular space] → Phosphate [cytosol] + H+ [cytosol] + ADP [cytosol] + L-Glutamate [cytosol]
   Genes: NZ_CP033898_1_1351728_1352456 or NZ_CP033898_1_73500_72742

4. GLUt2
   L-Glutamate [extracellular space] + H+ [extracellular space] ⇌ H+ [cytosol] + L-Glutamate [cytosol]
   Genes: NZ_CP033898_1_1756844_1758370 or NZ_CP033898_1_557312_558517

5. Na+/glutamate symport
   L-Glutamate [extracellular space] + Na+ [extracellular space] ⇌ L-Glutamate [cytosol] + Na+ [cytosol]
   Genes: NZ_CP033898_1_1756844_1758370 or NZ_CP033898_1_557312_558517

6. Bacterial Gram-positive biomass reaction
   36.5027 H2O + 0.00443444 TPP + 0.00443444 Riboflavin + 41.3099 ATP + 0.00443444 NAD + 0.00729445 Fe2+ + 0.00729445 fe3 + 0.302882 L-Glutamate + 0.302882 L-Glutamine + 0.00443444 NADP + 0.00443444 CoA + 0.0434227 UTP + 0.00443444 FAD + 0.00443444 Pyridoxal phosphate + 0.131708 L-Methionine + 0.00443444 S-Adenosyl-L-methionine + 0.25153 L-Serine + 0.310489 L-Alanine + 0.065235 GTP + 0.172124 L-Aspartate + 0.475006 Glycine + 0.37563 L-Lysine + 0.172124 L-Asparagine + 0.00443444 GSH + 0.00729445 Sulfate + 0.224427 L-Arginine + 0.0401912 CTP + 0.063239 L-Tryptophan + 0.204457 L-Phenylalanine + 0.128855 L-Tyrosine + 0.0660919 L-Cysteine + 0.00443444 Tetrahydrofolate + 0.00443444 10-Formyltetrahydrofolate + 0.00443444 5-Methyltetrahydrofolate + 0.216819 L-Threonine + 0.403208 L-Leucine + 0.0142772 dATP + 0.00443444 Putrescine + 0.0950963 L-Histidine + 0.357086 L-Valine + 0.186864 L-Proline + 0.0277901 dGTP + 0.0142772 TTP + 0.313818 L-Isoleucine + 0.0277901 dCTP + 0.00729445 Mg + 0.00443444 Calomide + 0.00729445 Co2+ + 0.00729445 Cl- + 0.00189232 Bactoprenyl diphosphate + 0.00443444 Heme + 0.00729445 Mn2+ + 0.00729445 Zn2+ + 0.00443444 Spermidine + 0.00443444 ACP + 0.00729445 Ca2+ + 0.00729445 Cu2+ + 0.00729445 K+ + 0.00443444 Menaquinone 8 + 0.00443444 2-Demethylmenaquinone 8 + 0.00868943 Phosphatidylglycerol dioctadecanoyl + 0.00868943 Diisoheptadecanoylphosphatidylglycerol + 0.00868943 Dianteisoheptadecanoylphosphatidylglycerol + 0.00443444 Siroheme + 0.00868943 Stearoylcardiolipin (B. subtilis) + 0.00868943 Isoheptadecanoylcardiolipin (B. subtilis) + 0.00868943 Anteisoheptadecanoylcardiolipin (B. subtilis) + 0.00868943 phosphatidylethanolamine dioctadecanoyl + 0.00868943 Dianteisoheptadecanoylphosphatidylethanolamine + 0.00868943 Diisoheptadecanoylphosphatidylethanolamine + 0.00189232 tcam + 0.00189232 Peptidoglycan polymer (n subunits) + 0.00189232 glycerol teichoic acid (n=45), linked, unsubstituted + 0.00189232 glycerol teichoic acid (n=45), linked, D-ala substituted + 0.00189232 glycerol teichoic acid (n=45), linked, glucose substituted + 0.00189232 Stearoyllipoteichoic acid (n=24), linked, unsubstituted + 0.00189232 Isoheptadecanoyllipoteichoic acid (n=24), linked, unsubstituted + 0.00189232 Anteisoheptadecanoyllipoteichoic acid (n=24), linked, unsubstituted + 0.00189232 Stearoyllipoteichoic acid (n=24), linked, glucose substituted + 0.00189232 Isoheptadecanoyllipoteichoic acid (n=24), linked, glucose substituted + 0.00189232 Anteisoheptadecanoyllipoteichoic acid (n=24), linked, glucose substituted + 0.00189232 Stearoyllipoteichoic acid (n=24), linked, N-acetyl-D-glucosamine + 0.00189232 Isoheptadecanoyllipoteichoic acid (n=24), linked, N-acetyl-D-glucosamine + 0.00189232 Anteisoheptadecanoyllipoteichoic acid (n=24), linked, N-acetyl-D-glucosamine + 0.00189232 Stearoyllipoteichoic acid (n=24), linked, D-alanine substituted + 0.00189232 Isoheptadecanoyllipoteichoic acid (n=24), linked, D-alanine substituted + 0.00189232 Anteisoheptadecanoyllipoteichoic acid (n=24), linked, D-alanine substituted → 0.285899 PPi + 41.2497 Phosphate + 41.257 H+ + 41.257 ADP + 0.00443444 Dimethylbenzimidazole + 0.00443444 Cobinamide + 0.00443444 apo-ACP + 0.00756929 Peptidoglycan polymer (n-1 subunits) + Biomass  (cytosol)

7. D-Glucose-ABC transport, EC 7.5.2.-
   H2O [cytosol] + ATP [cytosol] + D-Glucose [extracellular space] → Phosphate [cytosol] + H+ [cytosol] + D-Glucose [cytosol] + ADP [cytosol]
   Genes: NZ_CP033898_1_1961603_1962733

8. ATP phosphohydrolase (polar-amino-acid-importing), EC 3.6.3.21
   H2O [cytosol] + ATP [cytosol] + L-Aspartate [extracellular space] → Phosphate [cytosol] + H+ [cytosol] + ADP [cytosol] + L-Aspartate [cytosol]
   Genes: NZ_CP033898_1_1351728_1352456 or NZ_CP033898_1_73500_72742

9. Aspartate-H+ symport
   L-Aspartate [extracellular space] + H+ [extracellular space] ⇌ H+ [cytosol] + L-Aspartate [cytosol]
   Genes: NZ_CP033898_1_1200581_1201750 or NZ_CP033898_1_2163451_2164764 or NZ_CP033898_1_557312_558517

10. sulfate-transporting ATPase, EC 3.6.3.25
   H2O [cytosol] + ATP [cytosol] + Sulfate [extracellular space] → Phosphate [cytosol] + H+ [cytosol] + ADP [cytosol] + Sulfate [cytosol]
   Genes: NZ_CP033898_1_956018_956929

11. sulfate transport in via proton symport, EC 2.A.53.-.-
   Sulfate [extracellular space] + 2 H+ [extracellular space] ⇌ 2 H+ [cytosol] + Sulfate [cytosol]
   Genes: NZ_CP033898_1_240699_241439 or NZ_CP033898_1_333909_335171

12. sulfate transport via sodium symport
   Sulfate [extracellular space] + 2 Na+ [extracellular space] ⇌ Sulfate [cytosol] + 2 Na+ [cytosol]
   Genes: NZ_CP033898_1_240699_241439 or NZ_CP033898_1_333909_335171

13. ATP phosphohydrolase (polar-amino-acid-importing), EC 3.6.3.21, 7.4.2.1
   H2O [cytosol] + ATP [cytosol] + L-Glutamine [extracellular space] → Phosphate [cytosol] + H+ [cytosol] + ADP [cytosol] + L-Glutamine [cytosol]
   Genes: NZ_CP033898_1_1351728_1352456 or NZ_CP033898_1_73500_72742

14. ornithine transport via ABC system, EC 3.6.3.21
   H2O [cytosol] + ATP [cytosol] + Ornithine [extracellular space] → Phosphate [cytosol] + H+ [cytosol] + ADP [cytosol] + Ornithine [cytosol]
   Genes: NZ_CP033898_1_1351728_1352456

15. choline transport via ABC system
   H2O [cytosol] + ATP [cytosol] + Choline [extracellular space] → Phosphate [cytosol] + H+ [cytosol] + Choline [cytosol] + ADP [cytosol]
   Genes: NZ_CP033898_1_1961603_1962733 or NZ_CP033898_1_40728_40018

16. choline transport via proton symport (periplasm)
   Choline [extracellular space] + H+ [extracellular space] ⇌ H+ [cytosol] + Choline [cytosol]
   Genes: NZ_CP033898_1_151942_150032

17. transport of choline [extraorganism-cytosol](secondary symport)
   H+ [extracellular space] + Choline [periplasm] ⇌ H+ [cytosol] + Choline [cytosol]
   Genes: NZ_CP033898_1_151942_150032

18. D-galactose transport via ABC system
   H2O [cytosol] + ATP [cytosol] + Galactose [extracellular space] → Phosphate [cytosol] + H+ [cytosol] + ADP [cytosol] + Galactose [cytosol]
   Genes: NZ_CP033898_1_1961603_1962733

19. nonpolar-amino-acid-transporting ATPase, EC 3.6.3.22
   H2O [cytosol] + ATP [cytosol] + L-Proline [extracellular space] → Phosphate [cytosol] + H+ [cytosol] + ADP [cytosol] + L-Proline [cytosol]
   Genes: NZ_CP033898_1_1351728_1352456 or NZ_CP033898_1_1544183_1542612 or NZ_CP033898_1_40728_39997

20. Na+/Proline-L symporter
   L-Proline [extracellular space] + Na+ [extracellular space] ⇌ L-Proline [cytosol] + Na+ [cytosol]
   Genes: NZ_CP033898_1_1483407_1484846 or NZ_CP033898_1_152044_150056 or NZ_CP033898_1_1531280_1532650 or NZ_CP033898_1_646010_647692

21. L-proline transport in via proton symport
   L-Proline [extracellular space] + H+ [extracellular space] ⇌ H+ [cytosol] + L-Proline [cytosol]
   Genes: NZ_CP033898_1_1483407_1484846 or NZ_CP033898_1_152044_150056 or NZ_CP033898_1_1531280_1532650 or NZ_CP033898_1_646010_647692

22. transport of l-proline [extraorganism-cytosol](secondary symport)
   H+ [extracellular space] + L-Proline [periplasm] ⇌ H+ [cytosol] + L-Proline [cytosol]
   Genes: NZ_CP033898_1_1483407_1484846 or NZ_CP033898_1_152044_150056 or NZ_CP033898_1_1531280_1532650 or NZ_CP033898_1_646010_647692

23. D-xylose transport via ABC system
   H2O [cytosol] + ATP [cytosol] + Xylose [extracellular space] → Phosphate [cytosol] + H+ [cytosol] + ADP [cytosol] + Xylose [cytosol]
   Genes: NZ_CP033898_1_1961603_1962733

24. nonpolar-amino-acid-transporting ATPase, EC 3.6.3.22
   H2O [cytosol] + ATP [cytosol] + L-Valine [extracellular space] → Phosphate [cytosol] + H+ [cytosol] + ADP [cytosol] + L-Valine [cytosol]
   Genes: NZ_CP033898_1_1351728_1352456

25. ATP phosphohydrolase (taurine-importing), EC 3.6.3.36, 3.A.1.17.-
   H2O [cytosol] + ATP [cytosol] + Taurine [extracellular space] → Phosphate [cytosol] + H+ [cytosol] + ADP [cytosol] + Taurine [cytosol]
   Genes: NZ_CP033898_1_1505048_1508482

26. Taurine transport via proton symport
   Taurine [extracellular space] + H+ [extracellular space] ⇌ H+ [cytosol] + Taurine [cytosol]
   Genes: NZ_CP033898_1_1557532_1558800

27. thiosulfate transport via ABC system, EC 3.6.3.25, 7.3.2.d
   H2O [cytosol] + ATP [cytosol] + H2S2O3 [extracellular space] → Phosphate [cytosol] + H+ [cytosol] + ADP [cytosol] + H2S2O3 [cytosol]
   Genes: NZ_CP033898_1_956018_956929

28. thiamine transport via ABC system, EC 7.6.2.p
   H2O [cytosol] + ATP [cytosol] + Thiamin [extracellular space] → Phosphate [cytosol] + H+ [cytosol] + ADP [cytosol] + Thiamin [cytosol]

29. Glycine betaine transport via ABC system, EC 3.A.1.12.-
   H2O [cytosol] + ATP [cytosol] + BET [extracellular space] → Phosphate [cytosol] + H+ [cytosol] + ADP [cytosol] + BET [cytosol]
   Genes: NZ_CP033898_1_1544183_1542612 or NZ_CP033898_1_40728_40018

30. Glycine betaine transport via proton symport, reversible, EC 2.A.1.6.-
   BET [extracellular space] + H+ [extracellular space] ⇌ H+ [cytosol] + BET [cytosol]
   Genes: NZ_CP033898_1_152044_150056 or NZ_CP033898_1_1637604_1635901 or NZ_CP033898_1_646010_647692

31. transport of betaine [extraorganism-cytosol](secondary symport)
   H+ [extracellular space] + BET [periplasm] ⇌ H+ [cytosol] + BET [cytosol]
   Genes: NZ_CP033898_1_152044_150056 or NZ_CP033898_1_1637604_1635901 or NZ_CP033898_1_646010_647692

32. Uracil permease, EC 2.A.40.-.-
   H+ [extracellular space] + Uracil [extracellular space] ⇌ H+ [cytosol] + Uracil [cytosol]
   Genes: NZ_CP033898_1_1013317_1014453

33. transport of uracil [extraorganism-cytosol](secondary symport)
   H+ [extracellular space] + Uracil [periplasm] ⇌ H+ [cytosol] + Uracil [cytosol]
   Genes: NZ_CP033898_1_1013317_1014453

34. Uridine permease
   H+ [extracellular space] + Uridine [extracellular space] ⇌ H+ [cytosol] + Uridine [cytosol]
   Genes: NZ_CP033898_1_333909_335171

35. uridine transport in via sodium symport
   Uridine [extracellular space] + Na+ [extracellular space] ⇌ Uridine [cytosol] + Na+ [cytosol]
   Genes: NZ_CP033898_1_333909_335171

36. transport of uridine [extraorganism-cytosol](secondary symport)
   H+ [extracellular space] + Uridine [periplasm] ⇌ H+ [cytosol] + Uridine [cytosol]
   Genes: NZ_CP033898_1_333909_335171

37. Xanthine ion-coupled transport, EC 2.A.40.-.-
   H+ [extracellular space] + XAN [extracellular space] ⇌ H+ [cytosol] + XAN [cytosol]
   Genes: NZ_CP033898_1_380356_379031

38. transport of xanthine [extraorganism-cytosol](secondary symport)
   H+ [extracellular space] + XAN [periplasm] ⇌ H+ [cytosol] + XAN [cytosol]
   Genes: NZ_CP033898_1_380356_379031

39. Guanosine ion-coupled transport
   H+ [extracellular space] + Guanosine [extracellular space] ⇌ H+ [cytosol] + Guanosine [cytosol]
   Genes: NZ_CP033898_1_1705939_1704587

40. transport of guanosine [extraorganism-cytosol](secondary symport)
   H+ [extracellular space] + Guanosine [periplasm] ⇌ H+ [cytosol] + Guanosine [cytosol]
   Genes: NZ_CP033898_1_1705939_1704587

41. Na+/malate symporter
   L-Malate [extracellular space] + 2 Na+ [extracellular space] ⇌ L-Malate [cytosol] + 2 Na+ [cytosol]
   Genes: NZ_CP033898_1_143447_142266 or NZ_CP033898_1_2163451_2164764 or NZ_CP033898_1_557312_558517

42. Maltose permease MAL31, EC 2.A.56.-.-
   2 H+ [extracellular space] + L-Malate [extracellular space] ⇌ 2 H+ [cytosol] + L-Malate [cytosol]
   Genes: NZ_CP033898_1_143447_142266 or NZ_CP033898_1_2163451_2164764 or NZ_CP033898_1_557312_558517

43. transport of malate [extraorganism-cytosol](secondary symport) TDT family
   H+ [extracellular space] + L-Malate [periplasm] ⇌ H+ [cytosol] + L-Malate [cytosol]
   Genes: NZ_CP033898_1_143447_142266 or NZ_CP033898_1_2163451_2164764 or NZ_CP033898_1_557312_558517

44. phosphate Na+ symporter
   Phosphate [extracellular space] + 2 Na+ [extracellular space] ⇌ Phosphate [cytosol] + 2 Na+ [cytosol]
   Genes: NZ_CP033898_1_168461_169690 or NZ_CP033898_1_2163451_2164764

45. Transport of citrate, extracellular, EC 2.A.1.6.-
   3 H+ [extracellular space] + Citrate [extracellular space] ⇌ 3 H+ [cytosol] + Citrate [cytosol]
   Genes: NZ_CP033898_1_1238588_1239880

46. transport of citrate [extraorganism-cytosol](secondary symport)
   H+ [extracellular space] + Citrate [periplasm] ⇌ H+ [cytosol] + Citrate [cytosol]
   Genes: NZ_CP033898_1_1238588_1239880

47. Alanine-Sodium symporter
   Na+ [extracellular space] + L-Alanine [extracellular space] ⇌ L-Alanine [cytosol] + Na+ [cytosol]
   Genes: NZ_CP033898_1_1531292_1532620 or NZ_CP033898_1_155292_156668 or NZ_CP033898_1_1557547_1559136 or NZ_CP033898_1_882934_884334

48. L-alanine transport in via proton symport
   H+ [extracellular space] + L-Alanine [extracellular space] ⇌ H+ [cytosol] + L-Alanine [cytosol]
   Genes: NZ_CP033898_1_1531292_1532620 or NZ_CP033898_1_155292_156668 or NZ_CP033898_1_1557547_1559136 or NZ_CP033898_1_882934_884334

49. D-glucose transport via PEP:Pyr PTS
   Phosphoenolpyruvate [cytosol] + D-Glucose [extracellular space] → Pyruvate [cytosol] + D-glucose-6-phosphate [cytosol]
   Genes: NZ_CP033898_1_330476_332008

50. PHEt6, EC 2.A.3.1.-
   H+ [extracellular space] + L-Phenylalanine [extracellular space] ⇌ H+ [cytosol] + L-Phenylalanine [cytosol]
   Genes: NZ_CP033898_1_1531292_1532620

51. SERt2, EC 2.A.42.-.-
   H+ [extracellular space] + L-Serine [extracellular space] ⇌ H+ [cytosol] + L-Serine [cytosol]
   Genes: NZ_CP033898_1_1531280_1532611 or NZ_CP033898_1_364766_363411

52. L-serine via sodium symport (periplasm)
   Na+ [extracellular space] + L-Serine [extracellular space] ⇌ L-Serine [cytosol] + Na+ [cytosol]
   Genes: NZ_CP033898_1_1531280_1532611 or NZ_CP033898_1_364766_363411

53. Inorganic phosphate transporter, EC 2.A.20.-.-
   Phosphate [extracellular space] + 2 H+ [extracellular space] ⇌ Phosphate [cytosol] + 2 H+ [cytosol]
   Genes: NZ_CP033898_1_168461_169690 or NZ_CP033898_1_2163451_2164764

54. Ammonia transport via diffusion
   NH3 [extracellular space] ⇌ NH3 [cytosol]
   Genes: NZ_CP033898_1_893249_894514

55. glycolate transport via proton symport, reversible
   H+ [extracellular space] + Glycolate [extracellular space] ⇌ H+ [cytosol] + Glycolate [cytosol]
   Genes: NZ_CP033898_1_1238588_1239880 or NZ_CP033898_1_1470352_1468706

56. glycolate transport via sodium symport (periplasm)
   Na+ [extracellular space] + Glycolate [extracellular space] ⇌ Glycolate [cytosol] + Na+ [cytosol]
   Genes: NZ_CP033898_1_1238588_1239880 or NZ_CP033898_1_1470352_1468706

57. transport of glycolate [extraorganism-cytosol](secondary symport)
   H+ [extracellular space] + Glycolate [periplasm] ⇌ H+ [cytosol] + Glycolate [cytosol]
   Genes: NZ_CP033898_1_1238588_1239880 or NZ_CP033898_1_1470352_1468706

58. N-acetylneuraminate proton symport
   H+ [extracellular space] + Neu5Ac [extracellular space] ⇌ H+ [cytosol] + Neu5Ac [cytosol]
   Genes: NZ_CP033898_1_1337181_1338614

59. acetate reversible transport via proton symport, EC 2.A.1.13.-
   H+ [extracellular space] + Acetate [extracellular space] ⇌ H+ [cytosol] + Acetate [cytosol]
   Genes: NZ_CP033898_1_1238588_1239880 or NZ_CP033898_1_1694031_1692391 or NZ_CP033898_1_340706_339150 or NZ_CP033898_1_557312_558517

60. Na+/Acetate symport (periplasm)
   Na+ [extracellular space] + Acetate [extracellular space] ⇌ Acetate [cytosol] + Na+ [cytosol]
   Genes: NZ_CP033898_1_1238588_1239880 or NZ_CP033898_1_1694031_1692391 or NZ_CP033898_1_340706_339150 or NZ_CP033898_1_557312_558517

61. D-alanine transport via proton symport, EC 2.A.3.1.-
   H+ [extracellular space] + D-Alanine [extracellular space] ⇌ H+ [cytosol] + D-Alanine [cytosol]
   Genes: NZ_CP033898_1_1531292_1532620

62. D-Alanine-Sodium symporter
   Na+ [extracellular space] + D-Alanine [extracellular space] ⇌ D-Alanine [cytosol] + Na+ [cytosol]
   Genes: NZ_CP033898_1_1531292_1532620

63. D-fructose transport via PEP:Pyr PTS
   Phosphoenolpyruvate [cytosol] + D-Fructose [extracellular space] → Pyruvate [cytosol] + D-fructose-1-phosphate [cytosol]
   Genes: NZ_CP033898_1_1017249_1015315 or NZ_CP033898_1_1019323_1020873 or NZ_CP033898_1_1916547_1917956 or NZ_CP033898_1_1993100_1991589

64. Proline-specific permease
   H+ [extracellular space] + GABA [extracellular space] ⇌ H+ [cytosol] + GABA [cytosol]
   Genes: NZ_CP033898_1_1531280_1532611 or NZ_CP033898_1_500803_501996

65. transport of 4-aminobutyrate [extraorganism-cytosol](secondary symport)
   H+ [extracellular space] + GABA [periplasm] ⇌ H+ [cytosol] + GABA [cytosol]
   Genes: NZ_CP033898_1_1531280_1532611 or NZ_CP033898_1_500803_501996

66. D-glucosamine transport via PEP:Pyr PTS
   Phosphoenolpyruvate [cytosol] + GLUM [extracellular space] → Pyruvate [cytosol] + D-Glucosamine phosphate [cytosol]
   Genes: NZ_CP033898_1_1993100_1991589 or NZ_CP033898_1_330476_332008

67. D-gluconate transport via proton symport, reversible
   H+ [extracellular space] + GLCN [extracellular space] ⇌ H+ [cytosol] + GLCN [cytosol]
   Genes: NZ_CP033898_1_2281230_2279854

68. D-glucose transport in via proton symport
   D-Glucose [extracellular space] + H+ [extracellular space] → H+ [cytosol] + D-Glucose [cytosol]
   Genes: NZ_CP033898_1_1497680_1496523

69. glycerol-3-phosphate transport in via proton symport
   H+ [extracellular space] + Glycerol-3-phosphate [extracellular space] ⇌ H+ [cytosol] + Glycerol-3-phosphate [cytosol]
   Genes: NZ_CP033898_1_168461_169690

70. glycine transport in/out via proton symport, EC 2.A.3.1.-
   H+ [extracellular space] + Glycine [extracellular space] ⇌ H+ [cytosol] + Glycine [cytosol]
   Genes: NZ_CP033898_1_152044_150056 or NZ_CP033898_1_1531280_1532611 or NZ_CP033898_1_1637604_1635901 or NZ_CP033898_1_646010_647692 or NZ_CP033898_1_882934_884334

71. glycine transport in via sodium symport (periplasm)
   Na+ [extracellular space] + Glycine [extracellular space] ⇌ Glycine [cytosol] + Na+ [cytosol]
   Genes: NZ_CP033898_1_152044_150056 or NZ_CP033898_1_1531280_1532611 or NZ_CP033898_1_1637604_1635901 or NZ_CP033898_1_646010_647692 or NZ_CP033898_1_882934_884334

72. potassium irreversible transport via proton symporter, EC 2.A.37.-.-
   H+ [cytosol] + K+ [extracellular space] ⇌ H+ [extracellular space] + K+ [cytosol]
   Genes: NZ_CP033898_1_1637604_1635901

73. maltose transport via PEP:Pyr PTS
   Phosphoenolpyruvate [cytosol] + Maltose [extracellular space] → Pyruvate [cytosol] + maltose-6-phosphate [cytosol]
   Genes: NZ_CP033898_1_330476_332008

74. D-mannose transport via PEP:Pyr PTS
   Phosphoenolpyruvate [cytosol] + D-Mannose [extracellular space] → Pyruvate [cytosol] + D-mannose-6-phosphate [cytosol]
   Genes: NZ_CP033898_1_1916559_1918457 or NZ_CP033898_1_1993100_1991589

75. mannitol transport via PEP:Pyr PTS
   Phosphoenolpyruvate [cytosol] + D-Mannitol [extracellular space] → Pyruvate [cytosol] + D-mannitol-1-phosphate [cytosol]
   Genes: NZ_CP033898_1_1017249_1015315

76. Na(+)-transporting ATPase, EC 3.6.3.7, 7.2.2.1, 7.2.2.3
   H2O [cytosol] + ATP [cytosol] + Na+ [cytosol] → Phosphate [cytosol] + H+ [cytosol] + ADP [cytosol] + Na+ [extracellular space]
   Genes: NZ_CP033898_1_1429421_1428003 or NZ_CP033898_1_1432141_1430576 or NZ_CP033898_1_1764916_1763381 or NZ_CP033898_1_1766437_1764962 or NZ_CP033898_1_956018_956929

77. propionate transp or t in via proton symp or t, EC 2.A.20.-.-
   H+ [extracellular space] + Propionate [extracellular space] ⇌ H+ [cytosol] + Propionate [cytosol]
   Genes: NZ_CP033898_1_168455_169732 or NZ_CP033898_1_1694031_1692391 or NZ_CP033898_1_2281230_2279854

78. Na+/Propionate symporter (periplasm)
   Na+ [extracellular space] + Propionate [extracellular space] ⇌ Propionate [cytosol] + Na+ [cytosol]
   Genes: NZ_CP033898_1_168455_169732 or NZ_CP033898_1_1694031_1692391 or NZ_CP033898_1_2281230_2279854

79. L-rhamnose transport via proton symport
   H+ [extracellular space] + L-Rhamnose [extracellular space] ⇌ H+ [cytosol] + L-Rhamnose [cytosol]
   Genes: NZ_CP033898_1_1988045_1988902

80. salicin transport via PEP:Pyr PTS
   Phosphoenolpyruvate [cytosol] + Salicin [extracellular space] → Pyruvate [cytosol] + Salicin-6P [cytosol]
   Genes: NZ_CP033898_1_1341614_1339617

81. D-serine transport via proton symport, EC 2.A.3.1.-
   H+ [extracellular space] + D-Serine [extracellular space] ⇌ H+ [cytosol] + D-Serine [cytosol]
   Genes: NZ_CP033898_1_1531292_1532620

82. sucrose transport via PEP:Pyr PTS
   Phosphoenolpyruvate [cytosol] + Sucrose [extracellular space] → Pyruvate [cytosol] + 6-Phosphosucrose [cytosol]
   Genes: NZ_CP033898_1_1993100_1991589

83. L-tryptophan transport in via proton symport, EC 2.A.3.1.-
   H+ [extracellular space] + L-Tryptophan [extracellular space] ⇌ H+ [cytosol] + L-Tryptophan [cytosol]
   Genes: NZ_CP033898_1_1531292_1532620 or NZ_CP033898_1_225703_227157

84. Xanthosine transport via proton symport
   H+ [extracellular space] + Xanthosine [extracellular space] ⇌ H+ [cytosol] + Xanthosine [cytosol]
   Genes: NZ_CP033898_1_1505048_1508482

85. Butyrate transport via proton symport, reversible
   H+ [extracellular space] + Butyrate [extracellular space] ⇌ H+ [cytosol] + Butyrate [cytosol]
   Genes: NZ_CP033898_1_1557532_1558800 or NZ_CP033898_1_2281230_2279854

86. L-fucose transport via proton symport
   H+ [extracellular space] + L-Fucose [extracellular space] ⇌ H+ [cytosol] + L-Fucose [cytosol]
   Genes: NZ_CP033898_1_1961603_1962733

87. L-alanine transport via ABC system (periplasm), EC 3.6.3.22
   H2O [cytosol] + ATP [cytosol] + L-Alanine [extracellular space] → Phosphate [cytosol] + H+ [cytosol] + ADP [cytosol] + L-Alanine [cytosol]
   Genes: NZ_CP033898_1_1351728_1352456 or NZ_CP033898_1_1544237_1543467 or NZ_CP033898_1_1547751_1546306

88. Chloride/proton antiport
   H+ [cytosol] + 2 Cl- [extracellular space] ⇌ 2 Cl- [cytosol] + H+ [extracellular space]
   Genes: NZ_CP033898_1_143447_142266 or NZ_CP033898_1_1573413_1574657 or NZ_CP033898_1_333909_335171

89. deoxyguanosine transport in via proton symport (periplasm)
   H+ [extracellular space] + Deoxyguanosine [extracellular space] ⇌ H+ [cytosol] + Deoxyguanosine [cytosol]
   Genes: NZ_CP033898_1_1505048_1508482

90. D-lactate transport via proton symport (periplasm)
   H+ [extracellular space] + D-Lactate [extracellular space] ⇌ H+ [cytosol] + D-Lactate [cytosol]
   Genes: NZ_CP033898_1_1238588_1239880 or NZ_CP033898_1_1470352_1468706

91. transport of d-lactate [extraorganism-cytosol](secondary symport)
   H+ [extracellular space] + D-Lactate [periplasm] ⇌ H+ [cytosol] + D-Lactate [cytosol]
   Genes: NZ_CP033898_1_1238588_1239880 or NZ_CP033898_1_1470352_1468706

92. deoxyuridine transport in via proton symport (periplasm)
   H+ [extracellular space] + Deoxyuridine [extracellular space] ⇌ H+ [cytosol] + Deoxyuridine [cytosol]
   Genes: NZ_CP033898_1_333909_335171

93. transport of deoxyuridine [extraorganism-cytosol](secondary symport)
   H+ [extracellular space] + Deoxyuridine [periplasm] ⇌ H+ [cytosol] + Deoxyuridine [cytosol]
   Genes: NZ_CP033898_1_333909_335171

94. Fructose transport via PEP:Pyr PTS (f6p generating) (periplasm)
   Phosphoenolpyruvate [cytosol] + D-Fructose [extracellular space] → Pyruvate [cytosol] + D-fructose-6-phosphate [cytosol]
   Genes: NZ_CP033898_1_1017249_1015315 or NZ_CP033898_1_1019323_1020873 or NZ_CP033898_1_1916547_1917956 or NZ_CP033898_1_1993100_1991589

95. hydrogen transport via diffusion (extracellular to periplasm)
   H2 [cytosol] ⇌ H2 [extracellular space]
   Genes: NZ_CP033898_1_218591_220627

96. Mercury (Hg+2) ABC transporter (periplasm)
   H2O [cytosol] + ATP [cytosol] + Hg2+ [cytosol] → Phosphate [cytosol] + H+ [cytosol] + ADP [cytosol] + Hg2+ [extracellular space]
   Genes: NZ_CP033898_1_121171_118997

97. L-idonate transport via proton symport, reversible (periplasm), EC 3.6.3.-
   H+ [extracellular space] + L-Idonate [extracellular space] ⇌ H+ [cytosol] + L-Idonate [cytosol]
   Genes: NZ_CP033898_1_2281230_2279854